Biosynthesis of various plant secondary metabolites - Vigna unguiculata (cowpea)
KEGG pathway vun00999
Organism: Vigna unguiculata (cowpea) (Eukaryotes > Plants > Eudicots > Pea family)
Genes are placed on KEGG's reference pathway by orthology. The organism may not use every step.
Class: Metabolism > Biosynthesis of other secondary metabolites

Mugineic acid biosynthesis, methionine => 3-epihydroxymugineic acid (module M00953, partly present):
(1) L-Methionine => S-Adenosyl-L-methionine. Orthophosphate + Diphosphate + S-Adenosyl-L-methionine <=> ATP + L-Methionine + H2O (R00177, EC 2.5.1.6). Catalysed by S-adenosylmethionine synthetase: 114163714, 114175732, 114176042, 114177421, 114179098, 114179423, MAT3 (114190263), 114192149, 114192426.
(2) S-Adenosyl-L-methionine => Nicotianamine. 3 S-Adenosyl-L-methionine <=> 3 5'-Methylthioadenosine + Nicotianamine (R00075, EC 2.5.1.43). Catalysed by nicotianamine synthase: NAS4 (114186325), 114187489, 114194913.
(3) Nicotianamine => 3''-Deamino-3''-oxonicotianamine. Reaction R07277. No gene is listed for this step.
(4) 3''-Deamino-3''-oxonicotianamine => 2'-Deoxymugineic acid. 2'-Deoxymugineic acid + NAD+ <=> 3''-Deamino-3''-oxonicotianamine + NADH + H+ (R07141, EC 1.1.1.285). Catalysed by 3''-deamino-3''-oxonicotianamine reductase: 114181936, 114181937, 114181938, 114181939. Alternatively: 2'-Deoxymugineic acid + NADP+ <=> 3''-Deamino-3''-oxonicotianamine + NADPH + H+ (R07142, EC 1.1.1.285). Catalysed by 3''-deamino-3''-oxonicotianamine reductase: 114181936, 114181937, 114181938, 114181939.
(5) 2'-Deoxymugineic acid => Mugineic acid. Reaction R07185. No gene is listed for this step.
(6) Mugineic acid => 3-Epihydroxymugineic acid. Reaction R07186. No gene is listed for this step.
(7) From the product of step 4: 2'-Deoxymugineic acid => 3-Epihydroxy-2'-deoxymugineic acid. Reaction R07187. No gene is listed for this step.
(8) 3-Epihydroxy-2'-deoxymugineic acid => 3-Epihydroxymugineic acid. Reaction R12826. No gene is listed for this step.

Further reactions:
(S)-2,3-Epoxysqualene <=> beta-Amyrin (R06469, EC 5.4.99.39). Catalysed by beta-amyrin synthase: 114167020.
beta-Amyrin => Oleanolic acid. beta-Amyrin + 3 Oxygen + 3 [Reduced NADPH---hemoprotein reductase] <=> Oleanolic acid + 3 [Oxidized NADPH---hemoprotein reductase] + 4 H2O (R10924, EC 1.14.14.126). Catalysed by beta-amyrin 28-monooxygenase: 114176393, 114183790.
(+)-Pinoresinol => Lariciresinol. Lariciresinol + NADP+ <=> (+)-Pinoresinol + NADPH + H+ (R10225, EC 1.23.1.1). Catalysed by pinoresinol/lariciresinol reductase: 114173139, 114173523, 114175607.
Lariciresinol => Secoisolariciresinol. Secoisolariciresinol + NADP+ <=> Lariciresinol + NADPH + H+ (R10226, EC 1.23.1.2). Catalysed by pinoresinol/lariciresinol reductase: 114173139, 114173523, 114175607.
(-)-Pinoresinol => (-)-Lariciresinol. (-)-Lariciresinol + NADP+ <=> (-)-Pinoresinol + NADPH + H+ (R10227, EC 1.23.1.3). Catalysed by pinoresinol/lariciresinol reductase: 114173139, 114173523, 114175607.
(-)-Lariciresinol => (+)-Secoisolariciresinol. (+)-Secoisolariciresinol + NADP+ <=> (-)-Lariciresinol + NADPH + H+ (R10228, EC 1.23.1.4). Catalysed by pinoresinol/lariciresinol reductase: 114173139, 114173523, 114175607.
cis-beta-D-Glucosyl-2-hydroxycinnamate => cis-2-Hydroxycinnamate. cis-beta-D-Glucosyl-2-hydroxycinnamate + H2O <=> cis-2-Hydroxycinnamate + D-Glucose (R04998, EC 3.2.1.21). Catalysed by beta-glucosidase: 114167394, 114167402, 114168522, 114168754, 114169017, 114169305, 114169306, 114169307, 114169674, 114169675, 114169676, 114169827, 114170741, 114170742, BGLU40 (114174240), 114176483, 114183009, 114183527, 114183686, 114183693, 114183758, 114183780, 114183825, 114184117, 114184779, BGLU42 (114185162), 114185417, 114185651, 114185962, 114185963, 114186170; beta-glucosidase: 114170556, 114178376, 114182416, 114182651, 114188662, 114188692, 114191968, 114193017, 114193047, 114195897; beta-glucosidase: 114175584, 114176097, 114182410, 114186318, 114186319, 114186321, 114187951, 114189212.
Feruloyl-CoA => 6-Hydroxyferuloyl-CoA. Feruloyl-CoA + 2-Oxoglutarate + Oxygen <=> 6-Hydroxyferuloyl-CoA + Succinate + CO2 (R11549, EC 1.14.11.61). Catalysed by feruloyl-CoA 6-hydroxylase: 114167306, 114186835.
Scopoletin => Scopolin. UDP-glucose + Scopoletin <=> UDP + Scopolin (R03594, EC 2.4.1.128). Catalysed by scopoletin glucosyltransferase: 114168153, 114174985, 114174988, 114175899, 114177431, 114179558.
Scopoletin => Fraxetin. Scopoletin + 2-Oxoglutarate + Oxygen <=> Fraxetin + Succinate + CO2 (R12222, EC 1.14.11.60). Catalysed by scopoletin 8-hydroxylase: 114181474.
Fraxetin => Sideretin. Fraxetin + [Reduced NADPH---hemoprotein reductase] + Oxygen <=> Sideretin + [Oxidized NADPH---hemoprotein reductase] + H2O (R12223, EC 1.14.14.164). Catalysed by fraxetin 5-hydroxylase: 114162602.
3-Dehydroshikimate => 3,5-Dehydroshikimate. 3-Dehydroshikimate + NADP+ <=> 3,5-Dehydroshikimate + NADPH + H+ (R12885, EC 1.1.1.25). Catalysed by 3-dehydroquinate dehydratase / shikimate dehydrogenase: 114173434, 114176253, 114186819, 114190529.
